Pathway: Glycerophospholipid metabolism - Microcaldota archaeon
KEGG pathway marv00564
Organism: Microcaldota archaeon (Prokaryotes > Archaea > Microcaldota > unclassified Microcaldota)
Derived from the reference map by orthology, which does not show that the pathway is active here.
Only part of this genome's gene assignments is listed here.
Class: Metabolism > Lipid metabolism

Reactions
  sn-Glycerol 1-phosphate => 3-(O-Geranylgeranyl)-sn-glycerol 1-phosphate. Geranylgeranyl diphosphate + sn-Glycerol 1-phosphate <=> Diphosphate + 3-(O-Geranylgeranyl)-sn-glycerol 1-phosphate (R04158, EC 2.5.1.41). Catalysed by phosphoglycerol geranylgeranyltransferase: ARM1_0584.
  2,3-Bis-(O-geranylgeranyl)-sn-glycerol 1-phosphate => CDP-2,3-bis-(O-geranylgeranyl)-sn-glycerol. CTP + 2,3-Bis-(O-geranylgeranyl)-sn-glycerol 1-phosphate <=> Diphosphate + CDP-2,3-bis-(O-geranylgeranyl)-sn-glycerol (R08966, EC 2.7.7.67). Catalysed by CDP-2,3-bis-(O-geranylgeranyl)-sn-glycerol synthase: ARM1_0056.
